Xam_rpfCGH_CSM_DEGs_workspace (davidoctaviobotero/Xpm_metabolic_model): Reactions with no subsystem (part 3 of 3)
Organism: Xanthomonas phaseoli pv. manihotis str. CIO151
699 reactions and 428 genes.

reaction | equation | compartment | EC | gene rule | PMID
MNXR27663 | NADP+ + MNXM10422 <=> H+ + NADPH + MNXM10423 | cytosol | - | 1185660.4.peg.3578 or 1185660.4.peg.1143 or 1185660.4.peg.4522 or 1185660.4.peg.409 or 1185660.4.peg.401 or 1185660.4.peg.1112 or 1185660.4.peg.3753 | -
MNXR27664 | MNXM10422 => H2O + MNXM8210 | cytosol | - | unknown gene | -
MNXR27665 | H+ + NADPH + MNXM8210 => NADP+ + MNXM8209 | cytosol | - | 1185660.4.peg.375 | -
rxn05392_c0: 7-methyl-octanoyl-ACP:malonyl-[acyl-carrier-protein] C-acyltransferase (decarboxylating) | Malonyl-[acyl-carrier protein] + MNXM8209 => CO2 + ACP + MNXM10475 | cytosol | 2.3.1.0 | (1185660.4.peg.2283 or 1185660.4.peg.1140) and 1185660.4.peg.1145 | -
MNXR27667 | NADP+ + MNXM10474 <=> H+ + NADPH + MNXM10475 | cytosol | - | 1185660.4.peg.3578 or 1185660.4.peg.409 or 1185660.4.peg.401 or 1185660.4.peg.1143 or 1185660.4.peg.4522 or 1185660.4.peg.1112 or 1185660.4.peg.3753 | -
MNXR27668 | MNXM10474 => H2O + MNXM8226 | cytosol | - | unknown gene | -
MNXR27669 | H+ + NADPH + MNXM8226 => NADP+ + MNXM8225 | cytosol | - | 1185660.4.peg.375 | -
rxn05396_c0: 9-methyl-decanoyl-ACP:malonyl-[acyl-carrier-protein] C-acyltransferase (decarboxylating) | Malonyl-[acyl-carrier protein] + MNXM8225 => CO2 + ACP + MNXM9671 | cytosol | 2.3.1.0 | 1185660.4.peg.1145 and (1185660.4.peg.1140 or 1185660.4.peg.2283) | -
MNXR27671 | H+ + NADPH + MNXM9671 <=> NADP+ + MNXM9670 | cytosol | - | 1185660.4.peg.1112 or 1185660.4.peg.3753 or 1185660.4.peg.3578 or 1185660.4.peg.401 or 1185660.4.peg.409 or 1185660.4.peg.4522 or 1185660.4.peg.1143 | -
MNXR27672 | MNXM9670 => H2O + MNXM8011 | cytosol | - | unknown gene | -
MNXR27673 | H+ + NADPH + MNXM8011 => NADP+ + MNXM8010 | cytosol | - | 1185660.4.peg.375 | -
rxn05400_c0: 11-methyl-dodecanoyl-ACP:malonyl-[acyl-carrier-protein] C-acyltransferase (decarboxylating) | Malonyl-[acyl-carrier protein] + MNXM8010 => CO2 + ACP + MNXM9695 | cytosol | 2.3.1.0 | 1185660.4.peg.1145 and (1185660.4.peg.1140 or 1185660.4.peg.2283) | -
MNXR27675 | H+ + NADPH + MNXM9695 <=> NADP+ + MNXM9694 | cytosol | - | 1185660.4.peg.3753 or 1185660.4.peg.1112 or 1185660.4.peg.3578 or 1185660.4.peg.4522 or 1185660.4.peg.1143 or 1185660.4.peg.409 or 1185660.4.peg.401 | -
MNXR27676 | MNXM9694 => H2O + MNXM8019 | cytosol | - | unknown gene | -
MNXR27677 | H+ + NADPH + MNXM8019 => NADP+ + MNXM6644 | cytosol | - | 1185660.4.peg.375 | -
rxn05404_c0: 13-methyl-tetra-decanoyl-ACP:malonyl-[acyl-carrier-protein] C-acyltransferase (decarboxylating) | Malonyl-[acyl-carrier protein] + MNXM6644 => CO2 + ACP + MNXM9707 | cytosol | 2.3.1.0 | (1185660.4.peg.1140 or 1185660.4.peg.2283) and 1185660.4.peg.1145 | -
MNXR27679 | H+ + NADPH + MNXM9707 <=> NADP+ + MNXM9706 | cytosol | - | 1185660.4.peg.3753 or 1185660.4.peg.1112 or 1185660.4.peg.401 or 1185660.4.peg.409 or 1185660.4.peg.4522 or 1185660.4.peg.1143 or 1185660.4.peg.3578 | -
MNXR27680 | MNXM9706 => H2O + MNXM8027 | cytosol | - | unknown gene | -
MNXR27681 | H+ + NADPH + MNXM8027 => NADP+ + MNXM8026 | cytosol | - | 1185660.4.peg.375 | -
MNXR27684 | NADP+ + MNXM10218 <=> H+ + NADPH + MNXM10220 | cytosol | - | 1185660.4.peg.1112 or 1185660.4.peg.3753 or 1185660.4.peg.401 or 1185660.4.peg.409 or 1185660.4.peg.1143 or 1185660.4.peg.4522 or 1185660.4.peg.3578 | -
MNXR27686 | H+ + NADPH + MNXM8150 => NADP+ + MNXM8148 | cytosol | - | 1185660.4.peg.375 | -
rxn05413_c0: 4-methyl-pentanoyl-ACP:malonyl-[acyl-carrier-protein] C-acyltransferase (decarboxylating) | Malonyl-[acyl-carrier protein] + MNXM8148 => CO2 + ACP + MNXM10369 | cytosol | 2.3.1.0 | 1185660.4.peg.1145 and (1185660.4.peg.2283 or 1185660.4.peg.1140) | -
MNXR27688 | NADP+ + MNXM10367 <=> H+ + NADPH + MNXM10369 | cytosol | - | 1185660.4.peg.1112 or 1185660.4.peg.3753 or 1185660.4.peg.409 or 1185660.4.peg.401 or 1185660.4.peg.4522 or 1185660.4.peg.1143 or 1185660.4.peg.3578 | -
MNXR27690 | H+ + NADPH + MNXM8196 => NADP+ + MNXM8194 | cytosol | - | 1185660.4.peg.375 | -
rxn05417_c0: 6-methyl-heptanoyl-ACP:malonyl-[acyl-carrier-protein] C-acyltransferase (decarboxylating) | Malonyl-[acyl-carrier protein] + MNXM8194 => CO2 + ACP + MNXM10449 | cytosol | 2.3.1.0 | 1185660.4.peg.1145 and (1185660.4.peg.1140 or 1185660.4.peg.2283) | -
MNXR27692 | NADP+ + MNXM10447 <=> H+ + NADPH + MNXM10449 | cytosol | - | 1185660.4.peg.3578 or 1185660.4.peg.401 or 1185660.4.peg.409 or 1185660.4.peg.4522 or 1185660.4.peg.1143 or 1185660.4.peg.3753 or 1185660.4.peg.1112 | -
MNXR27694 | H+ + NADPH + MNXM8221 => NADP+ + MNXM8219 | cytosol | - | 1185660.4.peg.375 | -
rxn05421_c0: 8-methyl-nonanoyl-ACP:malonyl-[acyl-carrier-protein] C-acyltransferase (decarboxylating) | Malonyl-[acyl-carrier protein] + MNXM8219 => CO2 + ACP + MNXM9656 | cytosol | 2.3.1.0 | (1185660.4.peg.2283 or 1185660.4.peg.1140) and 1185660.4.peg.1145 | -
MNXR27696 | H+ + NADPH + MNXM9656 <=> NADP+ + MNXM9654 | cytosol | - | 1185660.4.peg.1112 or 1185660.4.peg.3753 or 1185660.4.peg.4522 or 1185660.4.peg.1143 or 1185660.4.peg.401 or 1185660.4.peg.409 or 1185660.4.peg.3578 | -
MNXR27698 | H+ + NADPH + MNXM8005 => NADP+ + MNXM8006 | cytosol | - | 1185660.4.peg.375 | -
rxn05425_c0: 10-methyl-undecanoyl-ACP:malonyl-[acyl-carrier-protein] C-acyltransferase (decarboxylating) | Malonyl-[acyl-carrier protein] + MNXM8006 => CO2 + ACP + MNXM9685 | cytosol | 2.3.1.0 | 1185660.4.peg.1145 and (1185660.4.peg.1140 or 1185660.4.peg.2283) | -
MNXR27700 | H+ + NADPH + MNXM9685 <=> NADP+ + MNXM9683 | cytosol | - | 1185660.4.peg.3578 or 1185660.4.peg.1143 or 1185660.4.peg.4522 or 1185660.4.peg.409 or 1185660.4.peg.401 or 1185660.4.peg.1112 or 1185660.4.peg.3753 | -
MNXR27702 | H+ + NADPH + MNXM8016 => NADP+ + MNXM6637 | cytosol | - | 1185660.4.peg.375 | -
rxn05429_c0: 12-methyl-tridecanoyl-ACP:malonyl-[acyl-carrier-protein] C-acyltransferase (decarboxylating) | Malonyl-[acyl-carrier protein] + MNXM6637 => CO2 + ACP + MNXM9701 | cytosol | 2.3.1.0 | (1185660.4.peg.2283 or 1185660.4.peg.1140) and 1185660.4.peg.1145 | -
MNXR27704 | H+ + NADPH + MNXM9701 <=> NADP+ + MNXM9699 | cytosol | - | 1185660.4.peg.1143 or 1185660.4.peg.4522 or 1185660.4.peg.401 or 1185660.4.peg.409 or 1185660.4.peg.3578 or 1185660.4.peg.3753 or 1185660.4.peg.1112 | -
MNXR27706 | H+ + NADPH + MNXM8025 => NADP+ + MNXM8023 | cytosol | - | 1185660.4.peg.375 | -
MNXR2772 | H2O + (R)-S-Lactoylglutathione => H+ + MNXM57 + D-Lactate | cytosol | - | 1185660.4.peg.3978 or 1185660.4.peg.1088 or 1185660.4.peg.403 | -
MNXR27735 | NADP+ + MNXM10035 <=> H+ + NADPH + MNXM10116 | cytosol | - | 1185660.4.peg.409 or 1185660.4.peg.401 or 1185660.4.peg.4522 or 1185660.4.peg.1143 or 1185660.4.peg.3578 or 1185660.4.peg.3753 or 1185660.4.peg.1112 | -
MNXR27737 | H+ + NADPH + MNXM9168 => NADP+ + MNXM7607 | cytosol | - | 1185660.4.peg.375 | -
MNXR28722 | H2O + MNXM11392 => H+ + Phosphate + MNXM5129 | cytosol | - | unknown gene | -
MNXR28723 | H2O + MNXM11358 => H+ + Phosphate + MNXM5124 | cytosol | - | unknown gene | -
MNXR33785 | H+ + 3-Phospho-D-glycerate + MNXM1723 <=> 3-Phospho-D-glyceroyl phosphate + D-Glucose 1-phosphate | cytosol | - | 1185660.4.peg.3266 | -
rxn02362_c0: cyclic 2,3-diphosphoglycerate synthase | ATP C10H12N5O13P3 + 3-Phospho-D-glyceroyl phosphate <=> ADP C10H12N5O10P2 + Phosphate + cdpg | cytosol | 4.6.1.- | 1185660.4.peg.1764 | -
MNXR73710 | Diphosphate + MNXM90088 <=> H+ + GTP C10H12N5O14P3 + D-Glucose 1-phosphate | cytosol | - | 1185660.4.peg.2317 | -
MNXR79288 | Phosphate + Sucrose C12H22O11 <=> D-Glucose 1-phosphate + D-Fructose | cytosol | - | 1185660.4.peg.3321 | -
MNXR93694 | D-Glucose + D-Fructose <=> MNXM339 + D-Sorbitol | cytosol | - | 1185660.4.peg.917 | -
MNXR5689 | H2O + MNXM339 => H+ + D-Gluconate | cytosol | - | 1185660.4.peg.4088 or 1185660.4.peg.528 or 1185660.4.peg.916 | -
MNXR34453 | H+ + ADP C10H12N5O10P2 + 2-Deoxy-D-ribose 5-phosphate <=> ATP C10H12N5O13P3 + MNXM90412 | cytosol | - | 1185660.4.peg.865 | -
MNXR3469 | 5-Methylthio-5-deoxy-D-ribulose 1-phosphate => H2O + 2h3kmtp | cytosol | - | 1185660.4.peg.1885 | -
MNXR3536 | H+ + ADP C10H12N5O10P2 + MNXM624 <=> ATP C10H12N5O13P3 + MNXM200 | cytosol | - | 1185660.4.peg.2318 | -
MNXR35657 | H+ + NADPH + MNXM1289 <=> NADP+ + Isocitrate | cytosol | - | 1185660.4.peg.3634 | -
MNXR4402 | NAD+ + Prephenate => NADH + CO2 + 2-Hydroxy-3-(4-hydroxyphenyl)propenoate | cytosol | - | 1185660.4.peg.1377 | -
MNXR4403 | NADP+ + Prephenate => CO2 + 2-Hydroxy-3-(4-hydroxyphenyl)propenoate + NADPH | cytosol | - | 1185660.4.peg.1377 | -
MNXR4458 | MNXM1263 <=> H2O + Acrylyl CoA | cytosol | - | (1185660.4.peg.912 or 1185660.4.peg.2984 or 1185660.4.peg.1548 or 1185660.4.peg.1440 or 1185660.4.peg.2234) or 1185660.4.peg.2339 | -
MNXR93778 | MNXM3219 <=> Ammonium + Acrylyl CoA | cytosol | - | 1185660.4.peg.2001 | -
MNXR5314 | H2O + UDP-2,3-bis(3-hydroxytetradecanoyl)glucosamine => 2 H+ + LipidX HP + UMP C9H11N2O9P | cytosol | - | 1185660.4.peg.1066 | -
MNXR5404 | H+ + MNXM1289 => CO2 + 2-Oxoglutarate | cytosol | - | 1185660.4.peg.3634 | -
MNXR5449 | H+ + NADH + MNXM3173 <=> NAD+ + 3alpha,7alpha,24-Trihydroxy-5beta-cholestanoyl-CoA | cytosol | - | 1185660.4.peg.2234 or 1185660.4.peg.1548 | -
MNXR5630 | CoA + MNXM5283 => H+ + AMP C10H12N5O7P + Propanoyl-CoA | cytosol | - | 1185660.4.peg.4012 | -
MNXR5724 | H2O + MNXM1034 <=> H+ + CoA + 3-Hydroxy-2-methylpropanoate | cytosol | - | 1185660.4.peg.1539 | -
MNXR5727 | H2O + NADP+ + MNXM770 => 2 H+ + NADPH + 2-Oxoglutarate | cytosol | - | 1185660.4.peg.2464 | -
MNXR5765 | H+ + NADH + MNXM277 <=> NAD+ + MNXM832 | cytosol | - | 1185660.4.peg.29 or 1185660.4.peg.180 or 1185660.4.peg.3035 or 1185660.4.peg.3115 or 1185660.4.peg.2389 | -
MNXR58251 | H+ + NADH + MNXM4010 <=> NAD+ + L-Histidinol | cytosol | - | 1185660.4.peg.1873 or 1185660.4.peg.1873 | -
MNXR58824 | ATP C10H12N5O13P3 + D-Glycero-D-manno-heptose 7-phosphate => H+ + ADP C10H12N5O10P2 + MNXM1736 | cytosol | - | unknown gene | -
MNXR2786 | H2O + MNXM1736 => Phosphate + D-Glycero-D-manno-heptose 1-phosphate | cytosol | - | unknown gene | -
MNXR5887 | Diphosphate + MNXM5283 => H+ + ATP C10H12N5O13P3 + Propionate (n-C3:0) | cytosol | - | 1185660.4.peg.4012 | -
MNXR59227 | NAD+ + H2O + MNXM4010 => 2 H+ + NADH + L-Histidine | cytosol | - | 1185660.4.peg.1873 or 1185660.4.peg.1873 | -
MNXR59771 | H2O + Mesaconyl-CoA <=> MNXM5993 | cytosol | - | 1185660.4.peg.912 or 1185660.4.peg.1548 or 1185660.4.peg.1440 or 1185660.4.peg.2234 or 1185660.4.peg.2984 | -
MNXR59886 | H+ + Pimeloyl-CoA <=> H2O + MNXM5488 | cytosol | - | 1185660.4.peg.769 | -
MNXR60025 | O2 + NADPH + 2-Octaprenyl-3-methyl-6-methoxy-1,4-benzoquinone => H2O + NADP+ + MNXM5555 | cytosol | - | 1185660.4.peg.459 or 1185660.4.peg.902 | -
MNXR60319 | 2 H+ + NADH + MNXM6828 <=> NAD+ + H2O + MNXM6827 | cytosol | - | 1185660.4.peg.2630 | -
MNXR60320 | 2 H+ + NADH + O2 + MNXM6828 => NAD+ + H2O + CO2 + 3-Methylcatechol | cytosol | - | 1185660.4.peg.2440 or 1185660.4.peg.1705 | -
MNXR60327 | 2 H+ + NADH + O2 + MNXM6112 => NAD+ + H2O + CO2 + 4-Methylcatechol | cytosol | - | 1185660.4.peg.1705 or 1185660.4.peg.2440 | -
MNXR60581 | CoA + MNXM5713 <=> MNXM3257 + Caffeoyl-CoA | cytosol | - | 1185660.4.peg.3717 | -
MNXR75221 | CoA + MNXM11326 <=> MNXM3257 + 4cmcoa | cytosol | - | 1185660.4.peg.3717 | -
MNXR75218 | CoA + MNXM93760 <=> 4cmcoa + MNXM91262 | cytosol | - | 1185660.4.peg.3717 | -
MNXR75220 | CoA + MNXM11217 <=> 4cmcoa + MNXM90709 | cytosol | - | 1185660.4.peg.3717 | -
MNXR75249 | CoA + MNXM11215 <=> Caffeoyl-CoA + MNXM90709 | cytosol | - | 1185660.4.peg.3717 | -
MNXR75248 | CoA + MNXM12593 <=> Caffeoyl-CoA + MNXM91262 | cytosol | - | 1185660.4.peg.3717 | -
MNXR60651 | 2 H+ + NADH + MNXM5766 <=> NAD+ + H2O + MNXM1558 | cytosol | - | 1185660.4.peg.2630 | -
MNXR60681 | H+ + CoA + MNXM794 <=> H2O + Alpha-Linolenoyl-CoA | cytosol | - | 1185660.4.peg.2982 | -
MNXR60682 | H+ + CoA + MNXM2801 <=> H2O + Timnodonyl coenzyme A | cytosol | - | 1185660.4.peg.2982 | -
MNXR60684 | H+ + CoA + MNXM5607 <=> H2O + Dihomo-gamma-linolenyl coenzyme A | cytosol | - | 1185660.4.peg.2982 | -
MNXR60685 | H2O + MNXM10780 <=> H+ + CoA + MNXM7102 | cytosol | - | 1185660.4.peg.769 | -
MNXR60686 | H+ + CoA + Lignoceric acid <=> H2O + Lignocericyl coenzyme A | cytosol | - | 1185660.4.peg.769 | -
MNXR60687 | H2O + MNXM11852 <=> H+ + CoA + MNXM7404 | cytosol | - | 1185660.4.peg.769 | -
MNXR60688 | H2O + MNXM11430 <=> H+ + CoA + MNXM11520 | cytosol | - | 1185660.4.peg.769 | -
MNXR60689 | H+ + CoA + Nervonic acid <=> H2O + MNXM13000 | cytosol | - | 1185660.4.peg.769 | -
MNXR60692 | H+ + CoA + MNXM8271 <=> H2O + MNXM6497 | cytosol | - | 1185660.4.peg.769 | -
MNXR6164 | H+ + Hexadecanoate (n-C16:0) + All-trans-Retinol <=> H2O + MNXM918 | cytosol | - | 1185660.4.peg.1804 | -
MNXR61873 | MNXM19734 + MNXM91319 <=> H2O + MNXM7575 | cytosol | - | 1185660.4.peg.3107 | -
MNXR6274 | H+ + MNXM4567 <=> H2O + MNXM4566 | cytosol | - | 1185660.4.peg.477 | -
MNXR6283 | H2O + MNXM4818 <=> Phosphate + MNXM4819 | cytosol | - | 1185660.4.peg.3371 or 1185660.4.peg.3692 | -
MNXR62992 | H+ + CoA + Clupanodonic acid <=> H2O + Clupanodonyl CoA | cytosol | - | 1185660.4.peg.769 | -
MNXR6311 | H+ + O-Succinylbenzoyl-CoA => H2O + MNXM2306 | cytosol | - | 1185660.4.peg.1897 or 1185660.4.peg.1896 | -
MNXR6332 | H2O + MNXM3867 => H+ + Phosphate + 4-Nitrophenol | cytosol | - | 1185660.4.peg.1832 | -
MNXR6494 | (R)-3-Hydroxybutyryl-CoA <=> (S)-3-Hydroxybutanoyl-CoA | cytosol | - | 1185660.4.peg.1548 or 1185660.4.peg.1548 | -
MNXR6555 | MNXM2436 <=> MNXM3236 | cytosol | - | 1185660.4.peg.3611 | -
MNXR6834 | H+ + NADH + MNXM1709 <=> NAD+ + 2-Dehydro-3-deoxy-D-gluconate | cytosol | - | 1185660.4.peg.145 | -
MNXR6908 | H+ + NADPH + 3-Oxoacyl-CoA <=> NADP+ + MNXM2446 | cytosol | - | 1185660.4.peg.3317 or 1185660.4.peg.2053 | -
MNXR6969 | 2 H+ + NADH + Salicylate <=> NAD+ + H2O + MNXM1593 | cytosol | - | 1185660.4.peg.2630 | -
MNXR6970 | 2 H+ + NADPH + Ferulate <=> H2O + NADP+ + Coniferyl aldehyde | cytosol | - | 1185660.4.peg.974 | -
MNXR70083 | Alpha-D-Ribose 5-phosphate + Uracil => H2O + MNXM2276 | cytosol | - | ((1185660.4.peg.2837 or 1185660.4.peg.2628 or 1185660.4.peg.2862) and 1185660.4.peg.2593) or (unknown gene and 1185660.4.peg.285 and 1185660.4.peg.4566 and 1185660.4.peg.2089 and 1185660.4.peg.3755 and unknown gene) | -
MNXR70220 | MNXM114402 <=> H2O + Penicillin G C16H18N2O4S | cytosol | - | 1185660.4.peg.2778 or 1185660.4.peg.2895 or 1185660.4.peg.2831 or 1185660.4.peg.3381 | -
MNXR7063 | CO2 + phen <=> H+ + 4-Hydroxybenzoate | cytosol | - | 1185660.4.peg.2635 | -
MNXR85555 | Diphosphate + MNXM2847 <=> 4-Hydroxybenzoate + MNXM968 | cytosol | - | 1185660.4.peg.1241 | -
MNXR71149 | MNXM16872 + Nicotinamide <=> H+ + NAD+ + MNXM4769 | cytosol | - | 1185660.4.peg.3230 or 1185660.4.peg.945 | -
MNXR71171 | 2 Diphosphate + MNXM4474 <=> 2 Dimethylallyl diphosphate + MNXM4473 | cytosol | - | 1185660.4.peg.1241 | -
MNXR71500 | Diphosphate + MNXM4827 <=> Dimethylallyl diphosphate + MNXM2250 | cytosol | - | 1185660.4.peg.1776 | -
MNXR75271 | Diphosphate + MNXM2845 <=> ADP C10H12N5O10P2 + Dimethylallyl diphosphate | cytosol | - | 1185660.4.peg.1775 | -
MNXR85709 | Diphosphate + MNXM3671 <=> ATP C10H12N5O13P3 + Dimethylallyl diphosphate | cytosol | - | 1185660.4.peg.1775 | -
MNXR71184 | H+ + Acetyl phosphate + hso3 <=> Phosphate + 2-sulfoacetaldehyde | cytosol | - | 1185660.4.peg.1154 | -
MNXR7133 | H2O + MNXM3511 <=> D-Glutamate | cytosol | - | 1185660.4.peg.1510 | -
MNXR7136 | H2O + MNXM4285 <=> MNXM4636 | cytosol | - | 1185660.4.peg.4025 | -
MNXR71393 | H2O + MNXM3629 <=> MNXM4630 | cytosol | - | 1185660.4.peg.1925 | -
MNXR71411 | O2 + NADPH + MNXM1025 => H2O + NADP+ + MNXM2391 | cytosol | - | 1185660.4.peg.1457 | -
MNXR71594 | D-Ribose <=> D-Ribulose | cytosol | - | 1185660.4.peg.2627 | -
MNXR7212 | 2 H+ + NADH + O2 + Salicylate => NAD+ + H2O + CO2 + Catechol | cytosol | - | 1185660.4.peg.1705 or 1185660.4.peg.2440 | -
MNXR73656 | H2O + GTP C10H12N5O14P3 => MNXM53766 | cytosol | - | 1185660.4.peg.4161 or 1185660.4.peg.1823 | -
MNXR85297 | H+ + Formate + MNXM2773 <=> H2O + MNXM53766 | cytosol | - | 1185660.4.peg.4161 or 1185660.4.peg.1823 | -
MNXR73713 | H2O + MNXM12558 => 2 H+ + UTP C9H11N2O15P3 + UMP C9H11N2O9P | cytosol | - | 1185660.4.peg.1130 | -
MNXR73934 | 2 H+ + 2 Hydrogen peroxide + 2 Superoxide anion + MNXM7176 => 4 O2 + 2 3 Hydroxyanthranilate C7H7NO3 | cytosol | - | 1185660.4.peg.4534 or 1185660.4.peg.3039 or 1185660.4.peg.4194 or 1185660.4.peg.3862 | - Closed in the default model.
MNXR74373 | H+ + NADPH + Trans-Hexadec-2-enoyl-[acyl-carrier protein] => NADP+ + MNXM25932 | cytosol | - | 1185660.4.peg.375 | -
rxn05460_c0: 3-Oxooctodecanoyl-ACP:malonyl-[acyl-carrier-protein] C-acyltransferase (decarboxylating) | Malonyl-[acyl-carrier protein] + MNXM25932 => CO2 + ACP + MNXM10116 | cytosol | 2.3.1.0 | (1185660.4.peg.2283 or 1185660.4.peg.1140) and 1185660.4.peg.1145 | -
MNXR74388 | MNXM2773 <=> MNXM4269 | cytosol | - | 1185660.4.peg.4161 or 1185660.4.peg.1823 | -
MNXR74304 | MNXM4269 => H2O + 2-Amino-4-hydroxy-6-(erythro-1,2,3-trihydroxypropyl)dihydropteridine triphosphate | cytosol | - | 1185660.4.peg.4161 or 1185660.4.peg.1823 | -
MNXR7442 | H+ + NADPH + Protein disulfide <=> NADP+ + Protein dithiol | cytosol | - | 1185660.4.peg.516 | -
MNXR7459 | NADH + 2 Iron (Fe3+) <=> H+ + NAD+ + 2 Fe2+ | cytosol | - | 1185660.4.peg.2856 | -
MNXR74626 | H2O + 5-Hydroxyisourate => CO2 + MNXM114184 | cytosol | - | unknown gene | -
MNXR74716 | 2 H+ + NADH + MNXM6214 <=> NAD+ + H2O + MNXM3397 | cytosol | - | 1185660.4.peg.2630 | -
MNXR74717 | 2 H+ + NADH + MNXM6454 <=> NAD+ + H2O + MNXM13081 | cytosol | - | 1185660.4.peg.2630 | -
MNXR74722 | H+ + CoA + MNXM36570 <=> H2O + MNXM6818 | cytosol | - | 1185660.4.peg.769 | -
MNXR74782 | H+ + 5-Hydroxy-2-oxo-4-ureido-2,5-dihydro-1H-imidazole-5-carboxylate => CO2 + MNXM114184 | cytosol | - | unknown gene | -
MNXR74931 | 2 H+ + NADH + MNXM6888 <=> NAD+ + H2O + MNXM6887 | cytosol | - | 1185660.4.peg.2630 | -
MNXR74932 | 2 H+ + NADH + O2 + MNXM6888 => NAD+ + H2O + CO2 + MNXM10202 | cytosol | - | 1185660.4.peg.2440 or 1185660.4.peg.1705 | -
MNXR75041 | Phosphate + MNXM102 <=> H2O + MNXM209 | cytosol | - | 1185660.4.peg.2793 or 1185660.4.peg.2792 | -
MNXR7644 | H2O + Itaconyl CoA C26H35N7O19P3S <=> MNXM2358 | cytosol | - | 1185660.4.peg.1805 | -
MNXR79704 | (R)-2,3-Dihydroxy-3-methylpentanoate => H2O + MNXM114147 | cytosol | - | 1185660.4.peg.392 | -
MNXR80323 | 2 H+ + Acetaldehyde + Cobalt-precorrin-5b <=> H2O + Cobalt-precorrin 5 | cytosol | - | 1185660.4.peg.1458 | -
MNXR80378 | ADPglucose C16H23N5O15P2 <=> ADP C10H12N5O10P2 + Glycogen C6H10O5 | cytosol | - | 1185660.4.peg.393 | -
EX_glycogen_e: Glycogen exchange | Glycogen C6H10O5 => | cytosol | - | unknown gene | -
MNXR80382 | H+ + H2O + MNXM114214 => Octadecanoate (n-C18:0) + Sn-Glycero-3-phosphoethanolamine | cytosol | - | 1185660.4.peg.477 | -
MNXR80464 | H+ + Phosphate + 0.5 O2 + Glycolaldehyde + 4-Amino-5-hydroxymethyl-2-methylpyrimidine => H2O + 5-amino-1-(5-phospho-D-ribosyl)imidazole | cytosol | - | 1185660.4.peg.3276 | -
MNXR79878 | ATP C10H12N5O13P3 + Bicarbonate + 5-amino-1-(5-phospho-D-ribosyl)imidazole => H+ + ADP C10H12N5O10P2 + Phosphate + 5-amino-1-(5-phospho-D-ribosyl)imidazole-4-carboxylate | cytosol | - | 1185660.4.peg.2586 and 1185660.4.peg.2585 | -
MNXR8073 | H+ + ADP C10H12N5O10P2 + D-Arabinose 5-phosphate <=> ATP C10H12N5O13P3 + D Arabinose C5H10O5 | cytosol | - | 1185660.4.peg.1803 | -
MNXR80794 | O2 + 2-Octaprenyl-6-methoxyphenol => H2O + 2-Octaprenyl-6-methoxy-1,4-benzoquinone | cytosol | - | 1185660.4.peg.901 | -
MNXR80878 | H2O + MNXM8670 => Glycine + L-Proline | cytosol | - | (1185660.4.peg.1672 or 1185660.4.peg.3572) or 1185660.4.peg.3472 or 1185660.4.peg.3347 or 1185660.4.peg.231 or 1185660.4.peg.3858 or 1185660.4.peg.231 | -
MNXR5681 | L-Proline <=> D-Proline | cytosol | - | 1185660.4.peg.4413 | -
MNXR8129 | Putrescine + Spermidine <=> Sym-Homospermidine + MNXM350 | cytosol | - | 1185660.4.peg.2760 | -
MNXR8252 | H+ + ADP C10H12N5O10P2 + MNXM4753 <=> ATP C10H12N5O13P3 + MNXM4871 | cytosol | - | 1185660.4.peg.885 | -
MNXR8269 | H+ + ADP C10H12N5O10P2 + MNXM4547 <=> ATP C10H12N5O13P3 + MNXM3592 | cytosol | - | 1185660.4.peg.638 | -
MNXR8303 | H+ + ADP C10H12N5O10P2 + MNXM4675 <=> ATP C10H12N5O13P3 + MNXM4606 | cytosol | - | 1185660.4.peg.1071 | -
MNXR84520 | H+ + NADH + 3alpha,7alpha,12alpha-Trihydroxy-5beta-24-oxocholestanoyl-CoA <=> NAD+ + MNXM827 | cytosol | - | 1185660.4.peg.1548 or 1185660.4.peg.2234 | -
MNXR84631 | 2 H+ + NADH + MNXM5008 <=> NAD+ + H2O + MNXM4381 | cytosol | - | 1185660.4.peg.2630 | -
MNXR85287 | 2 H+ + NADPH + MNXM5008 <=> H2O + NADP+ + MNXM4381 | cytosol | - | 1185660.4.peg.2630 | -
MNXR84761 | H+ + ATP C10H12N5O13P3 + MNXM80910 <=> ADP C10H12N5O10P2 + MNXM90333 | cytosol | - | 1185660.4.peg.3224 | -
MNXR84794 | H2O + MNXM651 <=> Phosphate + D-Fructose 6-phosphate | cytosol | - | 1185660.4.peg.1452 | -
MNXR85335 | MNXM1659 <=> D-Fructose 6-phosphate | cytosol | - | 1185660.4.peg.1816 or 1185660.4.peg.4064 | -
MNXR84987 | H+ + CoA + Methylmalonate <=> H2O + (S)-Methylmalonyl-CoA | cytosol | - | 1185660.4.peg.4235 | -
MNXR85051 | FADH2 + L 1 Pyrroline 3 hydroxy 5 carboxylate C5H6NO3 <=> FAD + Trans 4 Hydroxy L proline C5H9NO3 | cytosol | - | 1185660.4.peg.3682 | -
MNXR85052 | MNXM2813 <=> Trans 4 Hydroxy L proline C5H9NO3 | cytosol | - | 1185660.4.peg.4413 | -
MNXR85179 | H2O + Oxidized thioredoxin + MNXM90860 <=> Reduced thioredoxin + MNXM21320 | cytosol | - | 1185660.4.peg.3769 | -
MNXR85205 | MNXM17355 + MNXM96120 <=> MNXM5722 + MNXM5911 | cytosol | - | 1185660.4.peg.1298 | -
MNXR85277 | H2O + 6,7-Dihydrobiopterin <=> MNXM380 | cytosol | - | 1185660.4.peg.2085 | -
MNXR85314 | H+ + AMP C10H12N5O7P + Holo-[carboxylase] <=> Biotinyl 5 AMP C20H27N7O9PS + MNXM96175 | cytosol | - | 1185660.4.peg.3842 | -
MNXR85362 | H+ + 3-Hydroxypimelyl-CoA <=> H2O + MNXM6723 | cytosol | - | 1185660.4.peg.769 | -
MNXR85368 | H+ + NADH + MNXM1979 <=> NAD+ + O-Phospho-4-hydroxy-L-threonine | cytosol | - | 1185660.4.peg.895 or 1185660.4.peg.895 | -
MNXR16307 | NADH + CO2 + MNXM1213 <=> NAD+ + O-Phospho-4-hydroxy-L-threonine | cytosol | - | 1185660.4.peg.895 | -
MNXR85427 | H2O + MNXM126482 <=> H+ + MNXM93768 | cytosol | - | 1185660.4.peg.2778 or 1185660.4.peg.2895 or 1185660.4.peg.2831 or 1185660.4.peg.3381 | -
MNXR85460 | H+ + Adenosyl cobinamide phosphate + GDP C10H12N5O11P2 <=> GTP C10H12N5O14P3 + Adenosyl cobinamide | cytosol | - | 1185660.4.peg.2927 | -
MNXR85587 | H+ + MNXM1979 => CO2 + MNXM1213 | cytosol | - | 1185660.4.peg.895 | -
MNXR8716 | 1-deoxy-D-xylulose 5-phosphate + MNXM1213 => H+ + Phosphate + 2 H2O + Pyridoxine 5'-phosphate | cytosol | - | 1185660.4.peg.7 | -
MNXR85589 | NAD+ + H2O + Gamma-glutamyl-gamma-butyraldehyde => 2 H+ + NADH + Gamma-glutamyl-gamma aminobutyric acid | cytosol | - | 1185660.4.peg.2630 | -
MNXR85731 | H+ + CoA + MNXM90206 <=> H2O + Cervonyl coenzyme A | cytosol | - | 1185660.4.peg.2982 | -
MNXR85739 | H+ + CoA + MNXM9691 <=> H2O + MNXM9382 | cytosol | - | 1185660.4.peg.769 | -
MNXR8700 | MNXM2451 <=> H2O + MNXM2709 | cytosol | - | 1185660.4.peg.3765 | -
MNXR87148 | H+ + ADP C10H12N5O10P2 + N-Acetyl-D-glucosamine 6-phosphate <=> ATP C10H12N5O13P3 + N-Acetyl-D-glucosamine | cytosol | - | 1185660.4.peg.2797 or 1185660.4.peg.2853 | -
rxn13990_c0: ATP:N-acetyl-D-glucosamine 1-phosphotransferase | H+ + ADP C10H12N5O10P2 + N-Acetyl-D-glucosamine 1-phosphate <=> ATP C10H12N5O13P3 + N-Acetyl-D-glucosamine | cytosol | 2.7.1.162 | 1185660.4.peg.1095 | -
MNXR87173 | ATP C10H12N5O13P3 + Alpha-D-Ribose 5-phosphate <=> H+ + ADP C10H12N5O10P2 + D-Ribose 1,5-bisphosphate | cytosol | - | 1185660.4.peg.4131 | -
MNXR8742 | N2-Acetyl-L-ornithine + Carbamoyl phosphate => H+ + Phosphate + MNXM3314 | cytosol | - | 1185660.4.peg.2008 or 1185660.4.peg.3200 | -
MNXR8903 | H+ + Malonate => CO2 + Acetate | cytosol | - | 1185660.4.peg.544 and 1185660.4.peg.547 and 1185660.4.peg.548 and 1185660.4.peg.545 and 1185660.4.peg.543 and 1185660.4.peg.546 and 1185660.4.peg.542 | -
MNXR6532 | Acetate + Beta-Alanine <=> H2O + MNXM4701 | cytosol | - | 1185660.4.peg.747 | -
MNXR8926 | H+ + NADH + MNXM839 <=> NAD+ + MNXM1502 | cytosol | - | 1185660.4.peg.3035 or 1185660.4.peg.3115 or 1185660.4.peg.2389 or 1185660.4.peg.29 or 1185660.4.peg.180 | -
MNXR9029 | 2 H+ + NADH + MNXM1245 <=> NAD+ + H2O + MNXM1883 | cytosol | - | 1185660.4.peg.2630 | -
MNXR93624 | H2O + Trehalose <=> 2 D-Glucose | cytosol | - | 1185660.4.peg.609 | -
MNXR93625 | 2 Sucrose C12H22O11 <=> D-Glucose + MNXM6568 | cytosol | - | 1185660.4.peg.3404 | -
MNXR93716 | H2O + MNXM5664 <=> D-Glucose + Cellobiose | cytosol | - | 1185660.4.peg.1837 | -
MNXR14507 | H2O + Cellobiose => 2 glc_bD | cytosol | - | (1185660.4.peg.1420 or 1185660.4.peg.1308 or 1185660.4.peg.3662) or 1185660.4.peg.1833 or 1185660.4.peg.2802 | -
MNXR59713 | glc_bD + MNXM4339 <=> H2O + MNXM36578 | cytosol | - | 1185660.4.peg.4091 or 1185660.4.peg.1531 or 1185660.4.peg.2807 or 1185660.4.peg.1812 or 1185660.4.peg.1532 | -
MNXR6106 | H2O + Cellobiose => 2 D-Glucose | cytosol | - | (1185660.4.peg.3662 or 1185660.4.peg.1308 or 1185660.4.peg.1420) or 1185660.4.peg.2802 or 1185660.4.peg.1837 | -
MNXR93797 | H2O + Maltotetraose <=> D-Glucose + MNXM5664 | cytosol | - | 1185660.4.peg.1837 | -
MNXR93798 | H2O + Maltopentaose <=> D-Glucose + Maltotetraose | cytosol | - | 1185660.4.peg.1837 | -
MNXR93840 | H2O + Cis-beta-D-Glucosyl-2-hydroxycinnamate <=> D-Glucose + Cis-2-Hydroxy cinnamate | cytosol | - | 1185660.4.peg.2802 | -
MNXR93844 | H2O + Maltoheptaose <=> D-Glucose + MNXM46033 | cytosol | - | 1185660.4.peg.1837 | -
MNXR93845 | D-Glucose + Maltopentaose <=> H2O + MNXM46033 | cytosol | - | 1185660.4.peg.1837 | -
MNXR94066 | H2O + MNXM7214 <=> D-Glucose + MNXM3000 | cytosol | - | 1185660.4.peg.2802 | -
MNXR94163 | Maltose C12H22O11 + Maltotriose C18H32O16 <=> D-Glucose + Maltotetraose | cytosol | - | 1185660.4.peg.396 | -
MNXR94164 | D-Glucose + Maltopentaose <=> Maltose C12H22O11 + Maltotetraose | cytosol | - | 1185660.4.peg.396 | -
MNXR94165 | D-Glucose + Maltohexaose <=> Maltose C12H22O11 + Maltopentaose | cytosol | - | 1185660.4.peg.396 | -
MNXR94166 | Maltose C12H22O11 + Maltohexaose <=> D-Glucose + Maltoheptaose | cytosol | - | 1185660.4.peg.396 | -
MNXR94312 | H2O + MNXM10679 <=> D-Glucose + Methanol | cytosol | - | 1185660.4.peg.3662 or 1185660.4.peg.1420 or 1185660.4.peg.1308 | -
MNXR94313 | H2O + MNXM10816 <=> D-Glucose + Methanol | cytosol | - | 1185660.4.peg.1308 or 1185660.4.peg.1420 or 1185660.4.peg.3662 | -
rxn00816_c0: Lactose galactohydrolase | D-Glucose + Beta D-Galactose <=> H2O + Lactose C12H22O11 | cytosol | 3.2.1.108, 3.2.1.23 | (1185660.4.peg.1531 or 1185660.4.peg.4091 or 1185660.4.peg.2807 or 1185660.4.peg.1532 or 1185660.4.peg.1812) or (1185660.4.peg.1532 or 1185660.4.peg.1812 or 1185660.4.peg.2807 or 1185660.4.peg.1531 or 1185660.4.peg.4091) | -
MNXR84532 | Methanol + Pyrroloquinoline-quinone => H+ + Formaldehyde + Reduced pyrroloquinoline-quinone | cytosol | - | 1185660.4.peg.673 | -
MNXR85856 | CO2 + Methanol + Pyropheophorbide a <=> H2O + Pheophorbide a | cytosol | - | 1185660.4.peg.147 | -
MNXR93681 | Ammonium + Trans-Cinnamate <=> L-Phenylalanine | cytosol | - | 1185660.4.peg.1498 | -
MNXR70958 | O2 + L-Phenylalanine + Tetrahydrobiopterin => L-Tyrosine + MNXM380 | cytosol | - | 1185660.4.peg.149 | -
MNXR93715 | H+ + 3-Methyl-2-oxobutanoate + NADH + Ammonium <=> NAD+ + H2O + L-Valine | cytosol | - | 1185660.4.peg.1583 | -
MNXR93746 | H+ + H2O + Guanosine <=> Ammonium + Xanthosine | cytosol | - | 1185660.4.peg.1879 | -
MNXR93752 | Ammonium + MNXM770 => H+ + H2O + MNXM1992 | cytosol | - | 1185660.4.peg.2465 or 1185660.4.peg.775 | -
MNXR93753 | Ammonium + N-Formyl-L-glutamate <=> H2O + N-Formimidoyl-L-glutamate | cytosol | - | 1185660.4.peg.1500 | -
MNXR93771 | H+ + H2O + Creatinine <=> Ammonium + MNXM1762 | cytosol | - | 1185660.4.peg.3586 or 1185660.4.peg.778 | -
MNXR93774 | H+ + H2O + 6-Pyruvoyl-5,6,7,8-tetrahydropterin <=> Ammonium + MNXM4882 | cytosol | - | 1185660.4.peg.2028 | -
MNXR93834 | CO2 + Ammonium + MNXM4389 <=> 2 H+ + H2O + MNXM4401 | cytosol | - | 1185660.4.peg.2408 | -
MNXR93864 | CO2 + Ammonium + Urea CH4N2O <=> H+ + H2O + MNXM1545 | cytosol | - | 1185660.4.peg.3595 or 1185660.4.peg.3339 | -
MNXR93865 | Ammonium + Allophanate C2H3N2O3 <=> H2O + MNXM1545 | cytosol | - | 1185660.4.peg.3339 or 1185660.4.peg.3595 | -
MNXR93869 | H2O + MNXM5065 => Ammonium + Benzoate | cytosol | - | 1185660.4.peg.1978 or 1185660.4.peg.2410 | -
MNXR93881 | H2O + 5-Hydroxyisourate => CO2 + Allantoin | cytosol | - | unknown gene | -
MNXR93945 | H+ + NADH + Ammonium + MNXM265 <=> NAD+ + H2O + MNXM42008 | cytosol | - | 1185660.4.peg.1583 | -
MNXR93946 | H+ + NADPH + Ammonium + MNXM265 <=> H2O + NADP+ + MNXM42008 | cytosol | - | 1185660.4.peg.1583 | -
MNXR94179 | ATP C10H12N5O13P3 + MNXM147349 <=> ADP C10H12N5O10P2 + 1,2-didodecanoyl-sn-glycerol 3-phosphate | cytosol | - | 1185660.4.peg.885 | -
MNXR94181 | ATP C10H12N5O13P3 + MNXM147350 <=> ADP C10H12N5O10P2 + 1,2-ditetradec-7-enoyl-sn-glycerol 3-phosphate | cytosol | - | 1185660.4.peg.885 | -
MNXR94182 | ATP C10H12N5O13P3 + MNXM146746 <=> ADP C10H12N5O10P2 + 1,2-dihexadec-9-enoyl-sn-glycerol 3-phosphate | cytosol | - | 1185660.4.peg.885 | -
MNXR94184 | ATP C10H12N5O13P3 + MNXM146747 <=> ADP C10H12N5O10P2 + 1,2-dioctadec-11-enoyl-sn-glycerol 3-phosphate | cytosol | - | 1185660.4.peg.885 | -
MNXR94246 | H2O + MNXM146608 => Tetradecenoate (n-C14:1) + MNXM146497 | cytosol | - | 1185660.4.peg.1329 | -
MNXR94218 | H2O + MNXM146497 => Sn-Glycero-3-phosphoethanolamine + Tetradecenoate (n-C14:1) | cytosol | - | 1185660.4.peg.477 | -
MNXR94251 | H2O + MNXM145918 => Tetradecenoate (n-C14:1) + MNXM146502 | cytosol | - | 1185660.4.peg.1329 | -
MNXR94223 | H2O + MNXM146502 => Glycerophosphoglycerol + Tetradecenoate (n-C14:1) | cytosol | - | 1185660.4.peg.477 | -
MNXR94257 | H2O + MNXM146608 => Tetradecenoate (n-C14:1) + MNXM147672 | cytosol | - | 1185660.4.peg.1329 | -
MNXR94262 | H2O + MNXM145918 => Tetradecenoate (n-C14:1) + MNXM147677 | cytosol | - | 1185660.4.peg.1329 | -
MNXR94267 | 3 H+ + Kdo-phospho-heptosyl-phospho-heptosyl-heptosyl-kdo2-lipidA + DTDP-L-rhamnose => DTDP C10H13N2O11P2 + MNXM92389 | cytosol | - | unknown gene | -
MNXR94325 | H+ + NADP+ + DTDP C10H13N2O11P2 <=> NAD+ + DTTP C10H13N2O14P3 | cytosol | - | 1185660.4.peg.1451 | -
MNXR94426 | H+ + H2O + MNXM6115 <=> Ammonium + MNXM6908 | cytosol | - | 1185660.4.peg.2394 | -
MPPM | D-Mannose 6-phosphate <=> D-Mannose 1-phosphate | cytosol | - | 1185660.4.peg.3788 or 1185660.4.peg.3416 | -
rxn03462_c0: Gal-beta1->3GalNAc-beta1->4Gal-beta1->4Glc-beta1->1'Cer | Beta D-Galactose + MNXM63441 <=> H2O + MNXM2977 | cytosol | 3.2.1.23 | 1185660.4.peg.2807 or 1185660.4.peg.1532 or 1185660.4.peg.1812 or 1185660.4.peg.1531 or 1185660.4.peg.4091 | -
rxn05359_c0: 4-methyl-3-oxo-hexanoyl-ACP:malonyl-[acyl-carrier-protein] C-acyltransferase (decarboxylating) | Malonyl-[acyl-carrier protein] + MNXM9860 => CO2 + ACP + MNXM10219 | cytosol | 2.3.1.0 | 1185660.4.peg.1145 and (1185660.4.peg.1140 or 1185660.4.peg.2283) | -
rxn05384_c0: 3-methylbutanoyl-ACP:malonyl-[acyl-carrier-protein] C-acyltransferase (decarboxylating) | Malonyl-[acyl-carrier protein] + MNXM11926 => CO2 + ACP + MNXM10327 | cytosol | 2.3.1.0 | 1185660.4.peg.1145 and (1185660.4.peg.2283 or 1185660.4.peg.1140) | -
rxn05409_c0: 2-methylpropionyl-ACP:malonyl-[acyl-carrier-protein] C-acyltransferase (decarboxylating) | Malonyl-[acyl-carrier protein] + MNXM11912 => CO2 + ACP + MNXM10220 | cytosol | 2.3.1.0 | (1185660.4.peg.1140 or 1185660.4.peg.2283) and 1185660.4.peg.1145 | -
rxn06181_c0: ATP:[protein]-L-tyrosine O-phosphotransferase (receptor-type) | H+ + ATP C10H12N5O13P3 + MNXM7713 <=> ADP C10H12N5O10P2 + MNXM9056 | cytosol | 2.7.10.1, 2.7.10.2, 2.7.12.1 | 1185660.4.peg.2256 | -
rxn09988_c0: alpha-N-arabinofuranosidase | 2 H2O + MNXM42463 => 3 L-Arabinose | cytosol | 3.2.1.55 | 1185660.4.peg.4551 | -